1,4-dihydroxy-2-naphthoate biosynthesis in Micrococcus terreus

Class: Quinol/quinone metabolism. Proteins placed by automatic annotation (unreviewed entries).

Sub-pathway: 1,4-dihydroxy-2-naphthoate from chorismate
Step 2 of 7: 2-succinyl-5-enolpyruvyl-6-hydroxy-3-cyclohexene-1-carboxylic-acid synthase (EC 2.2.1.9). Genes: menD (SAMN04487966_10146, A0A1I7MDM1)
  isochorismate + 2-oxoglutarate + H(+) = 5-enolpyruvoyl-6-hydroxy-2-succinyl-cyclohex-3-ene-1-carboxylate + CO2 [RHEA:25593]
Step 4 of 7: o-succinylbenzoate synthase (EC 4.2.1.113). Genes: menC (SAMN04487966_10144, A0A1I7MDP4)
  (1R,6R)-6-hydroxy-2-succinyl-cyclohexa-2,4-diene-1-carboxylate = 2-succinylbenzoate + H2O [RHEA:10196]
Step 6 of 7: 1,4-dihydroxy-2-naphthoyl-CoA synthase (EC 4.1.3.36). Genes: menB (SAMN04487966_10120, A0A1I7MDL7)
  2-succinylbenzoyl-CoA + H(+) = 1,4-dihydroxy-2-naphthoyl-CoA + H2O [RHEA:26562]
